Polypeptide chain elongation in Liquorilactobacillus mali KCTC 3596 = DSM 20444

Class: Protein biosynthesis. Proteins placed by automatic annotation (unreviewed entries).

Other members. Genes: efp (FD00_GL001845, J0KY29), efp (FD00_GL000749, J0UP37)
